L-threonine biosynthesis in Streptomyces niveus

Class: Amino-acid biosynthesis. Proteins placed by automatic annotation (unreviewed entries).

Sub-pathway: L-threonine from L-aspartate
Step 1 of 5: aspartate kinase (EC 2.7.2.4). Genes: BBN63_14790 (A0A1U9QU19)
  L-aspartate + ATP = 4-phospho-L-aspartate + ADP [RHEA:23776]
Step 2 of 5: aspartate-semialdehyde dehydrogenase (EC 1.2.1.11). Genes: asd (BBN63_23345, A0A1U9QYE4)
  L-aspartate 4-semialdehyde + phosphate + NADP(+) = 4-phospho-L-aspartate + NADPH + H(+) [RHEA:24284]
Step 3 of 5: homoserine dehydrogenase (EC 1.1.1.3). Genes: BBN63_10095 (A0A1U9R3F7)
  L-homoserine + NAD(+) = L-aspartate 4-semialdehyde + NADH + H(+) [RHEA:15757]
  L-homoserine + NADP(+) = L-aspartate 4-semialdehyde + NADPH + H(+) [RHEA:15761]
Step 4 of 5: homoserine kinase (EC 2.7.1.39). Genes: thrB (BBN63_10085, A0A1U9QR45)
  L-homoserine + ATP = O-phospho-L-homoserine + ADP + H(+) [RHEA:13985]
Step 5 of 5: threonine synthase (EC 4.2.3.1). Genes: BBN63_10090 (A0A1U9QQT8)
  O-phospho-L-homoserine + H2O = L-threonine + phosphate [RHEA:10840]
